UMP biosynthesis via salvage pathway in Streptomyces inhibens

Class: Pyrimidine metabolism. Proteins placed by automatic annotation (unreviewed entries).

Sub-pathway: UMP from uracil
Step 1 of 1: uracil phosphoribosyltransferase (EC 2.4.2.9). Genes: upp (DY245_35420, A0A371PTX4)
  UMP + diphosphate = 5-phospho-alpha-D-ribose 1-diphosphate + uracil [RHEA:13017]
